Pathway: Aminoacyl-tRNA biosynthesis - Candidatus Micrarchaeum sp. A_DKE
KEGG pathway miy00970
Organism: Candidatus Micrarchaeum sp. A_DKE (Prokaryotes > Archaea > Microcaldota > Micrarchaeum)
The steps and any description are KEGG's general ones. This genome's genes are matched to them by orthology.
Only part of this genome's gene assignments is listed here.
Class: Genetic Information Processing > Translation

Reactions:
  L-Tyrosine => L-Tyrosyl-tRNA(Tyr). ATP + L-Tyrosine + tRNA(Tyr) <=> AMP + Diphosphate + L-Tyrosyl-tRNA(Tyr) (R02918, EC 6.1.1.1). Catalysed by tyrosyl-tRNA synthetase: tyrS_2 (Micr_00552).
  L-Alanine => L-Alanyl-tRNA. ATP + L-Alanine + tRNA(Ala) <=> AMP + Diphosphate + L-Alanyl-tRNA (R03038, EC 6.1.1.7). Catalysed by alanyl-tRNA synthetase: alaS_2 (Micr_00218).
  L-Arginine => L-Arginyl-tRNA(Arg). ATP + L-Arginine + tRNA(Arg) <=> AMP + Diphosphate + L-Arginyl-tRNA(Arg) (R03646, EC 6.1.1.19). Catalysed by arginyl-tRNA synthetase: argS_2 (Micr_00358).
  L-Aspartate => L-Aspartyl-tRNA(Asn). ATP + L-Aspartate + tRNA(Asn) <=> AMP + Diphosphate + L-Aspartyl-tRNA(Asn) (R03647, EC 6.1.1.23). Catalysed by nondiscriminating aspartyl-tRNA synthetase: aspS_3 (Micr_00748).
  L-Asparagine => L-Asparaginyl-tRNA(Asn). ATP + L-Asparagine + tRNA(Asn) <=> AMP + Diphosphate + L-Asparaginyl-tRNA(Asn) (R03648, EC 6.1.1.22). Catalysed by asparaginyl-tRNA synthetase: asnS_3 (Micr_00229), asnS_4 (Micr_00699).
  L-Cysteine => L-Cysteinyl-tRNA(Cys). ATP + L-Cysteine + tRNA(Cys) <=> AMP + Diphosphate + L-Cysteinyl-tRNA(Cys) (R03650, EC 6.1.1.16). Catalysed by cysteinyl-tRNA synthetase: Micr_00286.
  Glutaminyl-tRNA => L-Glutamyl-tRNA(Gln). Glutaminyl-tRNA + L-Glutamate + Orthophosphate + ADP <=> L-Glutamyl-tRNA(Gln) + L-Glutamine + ATP + H2O (R03905, EC 6.3.5.7). Catalysed by glutamyl-tRNA(Gln) amidotransferase subunit E: gatE_2 (Micr_00795); glutamyl-tRNA(Gln) amidotransferase subunit D: gatD_2 (Micr_00796).
  Glycine => Glycyl-tRNA(Gly). ATP + Glycine + tRNA(Gly) <=> AMP + Diphosphate + Glycyl-tRNA(Gly) (R03654, EC 6.1.1.14). Catalysed by glycyl-tRNA synthetase: Micr_00382.
  L-Histidine => L-Histidyl-tRNA(His). ATP + L-Histidine + tRNA(His) <=> AMP + Diphosphate + L-Histidyl-tRNA(His) (R03655, EC 6.1.1.21). Catalysed by histidyl-tRNA synthetase: hisS_2 (Micr_00182).
  L-Isoleucine => L-Isoleucyl-tRNA(Ile). ATP + L-Isoleucine + tRNA(Ile) <=> AMP + Diphosphate + L-Isoleucyl-tRNA(Ile) (R03656, EC 6.1.1.5). Catalysed by isoleucyl-tRNA synthetase: ileS_4 (Micr_00807).
  L-Leucine => L-Leucyl-tRNA. ATP + L-Leucine + tRNA(Leu) <=> AMP + Diphosphate + L-Leucyl-tRNA (R03657, EC 6.1.1.4). Catalysed by leucyl-tRNA synthetase: leuS_2 (Micr_00632).
  L-Lysine => L-Lysyl-tRNA. ATP + L-Lysine + tRNA(Lys) <=> AMP + Diphosphate + L-Lysyl-tRNA (R03658, EC 6.1.1.6). Catalysed by lysyl-tRNA synthetase, class II: aspS_2 (Micr_00237).
  L-Methionine => L-Methionyl-tRNA. ATP + L-Methionine + tRNA(Met) <=> AMP + Diphosphate + L-Methionyl-tRNA (R03659, EC 6.1.1.10). Catalysed by methionyl-tRNA synthetase: metG_4 (Micr_00925).
  L-Phenylalanine => L-Phenylalanyl-tRNA(Phe). ATP + L-Phenylalanine + tRNA(Phe) <=> AMP + Diphosphate + L-Phenylalanyl-tRNA(Phe) (R03660, EC 6.1.1.20). Catalysed by phenylalanyl-tRNA synthetase alpha chain: pheS_2 (Micr_00414); phenylalanyl-tRNA synthetase beta chain: pheT_2 (Micr_00413).
  L-Proline => L-Prolyl-tRNA(Pro). ATP + L-Proline + tRNA(Pro) <=> AMP + Diphosphate + L-Prolyl-tRNA(Pro) (R03661, EC 6.1.1.15). Catalysed by prolyl-tRNA synthetase: proS_2 (Micr_00018).
  L-Serine => L-Seryl-tRNA(Ser). ATP + L-Serine + tRNA(Ser) <=> AMP + Diphosphate + L-Seryl-tRNA(Ser) (R03662, EC 6.1.1.11). Catalysed by seryl-tRNA synthetase: serS_2 (Micr_00301).
  L-Threonine => L-Threonyl-tRNA(Thr). ATP + L-Threonine + tRNA(Thr) <=> AMP + Diphosphate + L-Threonyl-tRNA(Thr) (R03663, EC 6.1.1.3). Catalysed by threonyl-tRNA synthetase: thrS_2 (Micr_00374).
  L-Tryptophan => L-Tryptophanyl-tRNA(Trp). ATP + L-Tryptophan + tRNA(Trp) <=> AMP + Diphosphate + L-Tryptophanyl-tRNA(Trp) (R03664, EC 6.1.1.2). Catalysed by tryptophanyl-tRNA synthetase: trpS_2 (Micr_00561).
  L-Valine => L-Valyl-tRNA(Val). ATP + L-Valine + tRNA(Val) <=> AMP + Diphosphate + L-Valyl-tRNA(Val) (R03665, EC 6.1.1.9). Catalysed by valyl-tRNA synthetase: ileS_3 (Micr_00317).
  L-Aspartate => L-Aspartyl-tRNA(Asp). tRNA(Asp) + L-Aspartate + ATP <=> L-Aspartyl-tRNA(Asp) + Diphosphate + AMP (R05577, EC 6.1.1.23). Catalysed by nondiscriminating aspartyl-tRNA synthetase: aspS_3.
  L-Glutamate => L-Glutamyl-tRNA(Glu). tRNA(Glu) + L-Glutamate + ATP <=> L-Glutamyl-tRNA(Glu) + Diphosphate + AMP (R05578, EC 6.1.1.17). Catalysed by glutamyl-tRNA synthetase: gltX_2 (Micr_00948).
  L-Serine => L-Seryl-tRNA(Sec). ATP + L-Serine + tRNA(Sec) <=> AMP + Diphosphate + L-Seryl-tRNA(Sec) (R08218, EC 6.1.1.11). Catalysed by seryl-tRNA synthetase: serS_2.
